Reactions with no subsystem in Enterovibrio norvegicus DSM 15893
Subsystem of EMBL GEMs Enterovibrio norvegicus DSM 15893, a genome-scale metabolic model of Enterovibrio norvegicus DSM 15893. It holds 15 reactions and 13 genes.

1. Alcohol dehydrogenase (propanol) (ALCD3), EC 1.1.1.202
   Nicotinamide adenine dinucleotide + 1-Propanol <=> H+ + Nicotinamide adenine dinucleotide - reduced + Propanal  (cytosol)
   Genes: BM082_RS15085 [WP_017016512_1] or BM082_RS22560 [WP_074928724_1]

2. Alcohol dehydrogenase (butanol) NADP depnedent (ALCD4y), EC 1.1.1, 1.1.1.-, 1.1.1.1
   Nicotinamide adenine dinucleotide phosphate + Butanol => Butanal + H+ + Nicotinamide adenine dinucleotide phosphate - reduced  (cytosol)
   Genes: BM082_RS22560 [WP_074928724_1]

3. Oxygen Independent coproporphyrinogen-III oxidase (CPPPGOAN2_1)
   2 S-Adenosyl-L-methionine + Coproporphyrinogen III + 2 Nicotinamide adenine dinucleotide phosphate - reduced + 2 Ferredoxin (oxidized form 4:2) => 2 CO2 + 2 5'-Deoxyadenosine + 2 H+ + 2 L-Methionine + 2 Nicotinamide adenine dinucleotide phosphate + Protoporphyrinogen IX + 2 Ferredoxin (reduced form 4:2)  (cytosol)
   Genes: hutW [WP_074926916_1]

4. Biomass reaction (Growth)
   0.000215957 10-Formyltetrahydrofolate + 0.497466 L-Alanine + 0.000215957 S-Adenosyl-L-methionine + 0.286451 L-Arginine + 0.233442 L-Asparagine + 0.233442 L-Aspartate + 52.4155 ATP + 0.00504062 Calcium + 0.00504062 Chloride + 0.000557809 Coenzyme A + 9.68419e-05 Co2+ + 0.129292 CTP + 0.000686609 Cu2+ + 0.0886878 L-Cysteine + 0.0253397 DATP + 0.0261638 DCTP + 0.0261638 DGTP + 0.0253397 DTTP + 0.000215957 Flavin adenine dinucleotide oxidized + 0.00650293 Fe2+ + 0.00756142 Fe3+ + 0.254849 L-Glutamine + 0.254849 L-Glutamate + 0.59329 Glycine + 0.208303 GTP + 47.0666 H2O + 0.0917461 L-Histidine + 0.281354 L-Isoleucine + 0.189029 Potassium + 0.436303 L-Leucine + 0.332324 L-Lysine + 0.148832 L-Methionine + 0.00840103 Magnesium + 0.000215957 5,10-Methylenetetrahydrofolate + 0.000669178 Mn2+ + 9.68419e-05 Menaquinol 8 + 0.00177318 Nicotinamide adenine dinucleotide + 0.000432883 Nicotinamide adenine dinucleotide phosphate + 0.179414 L-Phenylalanine + 0.214074 L-Proline + 0.000215957 Pyridoxal 5'-phosphate + 0.000215957 Riboflavin + 0.208977 L-Serine + 0.004201 Sulfate + 0.000215957 5,6,7,8-Tetrahydrofolate + 0.000215957 Thiamine diphosphate + 0.245675 L-Threonine + 0.0550478 L-Tryptophan + 0.133541 L-Tyrosine + 0.0968419 Undecaprenyl-diphospho-N-acetylmuramoyl-(N-acetylglucosamine)-L-ala-D-glu-meso-2,6-diaminopimeloyl-D-ala-D-ala + 0.139553 UTP + 0.409798 L-Valine + 0.000330231 Zinc => 52.2462 ADP + 52.2462 H+ + 52.242 Phosphate + 0.749462 Diphosphate  (cytosol)

5. Flavodoxin reductase (NADPH) (FLDR), EC 1.19.1.1, 1.19.1.
   H+ + Nicotinamide adenine dinucleotide phosphate - reduced + Flavodoxin (oxidized) - obsolete => Nicotinamide adenine dinucleotide phosphate + Flavodoxin (reduced) - obsolete  (cytosol)
   Genes: (fldA [WP_017008817_1] and BM082_RS09480 [WP_017013138_1]) or (BM082_RS09480 [WP_017013138_1] and fldB [WP_017013282_1])

6. Glutaredoxin reductase (GRXR), EC 1.8.4.2
   Glutaredoxin (oxidized) + 2 Reduced glutathione => Glutaredoxin (reduced) + Oxidized glutathione  (cytosol)
   Genes: grxD [WP_017007674_1] or BM082_RS22565 [WP_017013388_1] or grxC [WP_074926891_1]

7. SCYSSL (SCYSSL_1)
   2 Reduced glutathione + S-Sulfo-L-cysteine <=> L-Cysteine + Oxidized glutathione + H+ + Sulfite  (cytosol)

8. Acetohydroxy acid isomeroreductase (KARA1i), EC 1.1.1.86
   (S)-2-Acetolactate + H+ + Nicotinamide adenine dinucleotide phosphate - reduced => (R)-2,3-Dihydroxy-3-methylbutanoate + Nicotinamide adenine dinucleotide phosphate  (cytosol)
   Genes: ilvC [WP_017010497_1]

9. 3-ketoacyl-CoA thiolase (KAT2), EC 2.3.1.9
   3-Oxohexanoyl-CoA + Coenzyme A => Acetyl-CoA + Butanoyl-CoA  (cytosol)
   Genes: fadA [WP_017010564_1] or fadI [WP_017014189_1]

10. 3-ketoacyl-CoA thiolase (KAT3), EC 2.3.1.9
   3-Oxooctanoyl-CoA + Coenzyme A => Acetyl-CoA + Hexanoyl-CoA (n-C6:0CoA)  (cytosol)
   Genes: fadA [WP_017010564_1] or fadI [WP_017014189_1]

11. 3-ketoacyl-CoA thiolase (KAT4), EC 2.3.1.9
   3-Oxodecanoyl-CoA + Coenzyme A => Acetyl-CoA + Octanoyl-CoA (n-C8:0CoA)  (cytosol)
   Genes: fadA [WP_017010564_1] or fadI [WP_017014189_1]

12. 3-ketoacyl-CoA thiolase (KAT5), EC 2.3.1.9
   3-Oxododecanoyl-CoA + Coenzyme A => Acetyl-CoA + Decanoyl-CoA (n-C10:0CoA)  (cytosol)
   Genes: fadA [WP_017010564_1] or fadI [WP_017014189_1]

13. 3-ketoacyl-CoA thiolase (KAT6), EC 2.3.1.9
   3-Oxotetradecanoyl-CoA + Coenzyme A => Acetyl-CoA + Dodecanoyl-CoA (n-C12:0CoA)  (cytosol)
   Genes: fadA [WP_017010564_1] or fadI [WP_017014189_1]

14. 3-ketoacyl-CoA thiolase (KAT7), EC 2.3.1.9
   3-Oxohexadecanoyl-CoA + Coenzyme A => Acetyl-CoA + Tetradecanoyl-CoA (n-C14:0CoA)  (cytosol)
   Genes: fadA [WP_017010564_1] or fadI [WP_017014189_1]

15. Phosphoglycerate mutase (PGM_1), EC 5.4.2.12
   3-Phospho-D-glycerate <=> D-Glycerate 2-phosphate  (cytosol)
   Genes: apgM [WP_074925429_1]

Genes: BM082_RS15085, BM082_RS22560, hutW, fldA, BM082_RS09480, fldB, grxD, BM082_RS22565, grxC, ilvC, fadA, fadI, apgM